Pathway: Caffeine metabolism - Meriones unguiculatus (Mongolian gerbil)
KEGG pathway mun00232
Organism: Meriones unguiculatus (Mongolian gerbil) (Eukaryotes > Animals > Mammals > Rodents)
The steps and any description are KEGG's general ones. This genome's genes are matched to them by orthology.
Class: Metabolism > Biosynthesis of other secondary metabolites

Reactions
Caffeine => 1,7-Dimethylxanthine. Caffeine + NADPH + Oxygen + H+ <=> 1,7-Dimethylxanthine + NADP+ + Formaldehyde + H2O (R07939, EC 1.14.14.1). Catalysed by cytochrome P450 family 1 subfamily A2: 110558530.
1-Methylxanthine => 1-Methyluric acid. 1-Methylxanthine + H2O + Oxygen <=> 1-Methyluric acid + Hydrogen peroxide (R07942, EC 1.17.3.2). Catalysed by xanthine dehydrogenase/oxidase: Xdh (110557067).
1,3,7-Trimethyluric acid => 3,6,8-Trimethylallantoin. 1,3,7-Trimethyluric acid + Oxygen + 2 H2O <=> 3,6,8-Trimethylallantoin + CO2 + Hydrogen peroxide (R07981, EC 1.7.3.3). Catalysed by urate oxidase: 110555015.
1,7-Dimethylxanthine <=> 5-Acetylamino-6-formylamino-3-methyluracil (R07940, EC 2.3.1.5). Catalysed by arylamine N-acetyltransferase: 110564517, 110564518, 110564521.
1,7-Dimethylxanthine <=> 1-Methylxanthine (R07943, EC 1.14.14.1). Catalysed by cytochrome P450 family 1 subfamily A2: 110558530.
1,7-Dimethylxanthine <=> 1,7-Dimethyluric acid (R07945, EC 1.14.14.1). Catalysed by cytochrome P450 family 1 subfamily A2: 110558530.
1,7-Dimethylxanthine => 1,7-Dimethyluric acid. 1,7-Dimethylxanthine + Oxygen + H2O <=> 1,7-Dimethyluric acid + Hydrogen peroxide (R07977, EC 1.17.3.2). Catalysed by xanthine dehydrogenase/oxidase: Xdh.
Theobromine => 3,7-Dimethyluric acid. Theobromine + H2O + Oxygen <=> 3,7-Dimethyluric acid + Hydrogen peroxide (R07978, EC 1.17.3.2). Catalysed by xanthine dehydrogenase/oxidase: Xdh.
7-Methylxanthine => 7-Methyluric acid. 7-Methylxanthine + Oxygen + H2O <=> 7-Methyluric acid + Hydrogen peroxide (R07979, EC 1.17.3.2). Catalysed by xanthine dehydrogenase/oxidase: Xdh.
